Glutathione metabolism in Amycolatopsis umgeniensis

Class: Sulfur metabolism. Proteins placed by automatic annotation (unreviewed entries).

Member: glutathione gamma-glutamate hydrolase (EC 3.4.19.13); gamma-glutamyltransferase (EC 2.3.2.2). Genes: HDA45_007163 (A0A841BAP2)
  an S-substituted glutathione + H2O = an S-substituted L-cysteinylglycine + L-glutamate [RHEA:59468]
  glutathione + H2O = L-cysteinylglycine + L-glutamate [RHEA:28807]
  an N-terminal (5-L-glutamyl)-[peptide] + an alpha-amino acid = 5-L-glutamyl amino acid + an N-terminal L-alpha-aminoacyl-[peptide] [RHEA:23904]
